MapMan bin: Multi-process regulation > Programmed Cell Death (PCD) system > vacuole-mediated cell death > cysteine proteinase (VPE)
Species: Dioscorea dumetorum
Database: MapMan bin assignment (PLAZA 5.0)
Identifier: 27.2.4.1
Parent bin: Multi-process regulation > Programmed Cell Death (PCD) system > vacuole-mediated cell death

Genes assigned to this bin (5):
- DDU314G0084
- DDU521G0166
- DDU613G0211
- DDU613G0263
- DDU662G0014
